Pathway: Base excision repair - Sphingomonas koreensis
KEGG pathway skr03410
Organism: Sphingomonas koreensis (Prokaryotes > Bacteria > Alphaproteobacteria > Sphingomonas)
The steps and any description are KEGG's general ones. This genome's genes are matched to them by orthology.
Class: Genetic Information Processing > Replication and repair

Genes
- BRX40_05190: endonuclease III [K10773; EC 3.2.2.-, 4.2.99.18]
- BRX40_05080: uracil-DNA glycosylase [K03648; EC 3.2.2.27]
- BRX40_15805: hypothetical protein [K03648; EC 3.2.2.27]
- BRX40_04260: A/G-specific adenine glycosylase [K03575; EC 3.2.2.31]
- BRX40_18695: DNA-formamidopyrimidine glycosylase [K10563; EC 3.2.2.23, 4.2.99.18]
- BRX40_05540: DNA glycosylase [K01247; EC 3.2.2.21]
- BRX40_14415: DNA-3-methyladenine glycosylase [K01246; EC 3.2.2.20]
- BRX40_02675: uracil-DNA glycosylase [K21929; EC 3.2.2.27]
- BRX40_15310: uracil-DNA glycosylase [K21929; EC 3.2.2.27]
- BRX40_17280: uracil-DNA glycosylase [K21929; EC 3.2.2.27]
- BRX40_03780: exodeoxyribonuclease III [K01142; EC 3.1.11.2]
- BRX40_19010: exodeoxyribonuclease III [K01142; EC 3.1.11.2]
- BRX40_03900: DNA polymerase I [K02335; EC 2.7.7.7]
- BRX40_21005: single-stranded-DNA-specific exonuclease RecJ [K07462; EC 3.1.-.-]
- BRX40_17765: DNA ligase (NAD(+)) LigA [K01972; EC 6.5.1.2]
